# Dioxin degradation - Bordetella parapertussis 12822
KEGG pathway bpa00621
Organism: Bordetella parapertussis 12822 (Prokaryotes > Bacteria > Betaproteobacteria > Bordetella)
Derived from the reference map by orthology, which does not show that the pathway is active here.
Class: Metabolism > Xenobiotics biodegradation and metabolism

[Reactions]
- 2-Hydroxymuconate <=> gamma-Oxalocrotonate (R03966, EC 5.3.2.6). Catalysed by 4-oxalocrotonate tautomerase: BPP0251.
